One subsystem of Gut microbiome atlas model msp_0816c, a genome-scale metabolic model of unclassified Lachnospiraceae (metagenomic species pangenome msp_0816c): 4 reactions.
The model file names no subsystems; reactions are grouped by the subsystem or pathway that their identifiers have in BiGG, VMH, KEGG or MetaCyc, so a group may be only a fragment of its pathway.

reaction | equation | compartment | EC | gene rule | PMID
Taurocholate amidohydrolase | H2O + Taurocholate <=> Taurine + Cholate | cytosol | 3.5.1.24 | - | -
chenodeoxycholoyltaurine amidohydrolase | H2O + Taurochenodeoxycholate <=> Taurine + Chenodiol | cytosol | 3.5.1.24, 3.5.1.74 | - | -
Glycochenodeoxycholate amidohydrolase | H2O + Glycochenodeoxycholate <=> Glycine + Chenodiol | cytosol | 3.5.1.24 | - | -
Glycocholate amidohydrolase | H2O + Glycocholate <=> Glycine + Cholate | cytosol | 3.5.1.24 | - | -

Subsystem: Primary bile acid biosynthesis